Phospholipid biosynthesis in Desulfomicrobium baculatum DSM 4028

Genome GCF_000023225.1 (Thermodesulfobacteriota); 6 of 8 orthologous groups present.

- PlsC, 1-acyl-sn-glycerol-3-phosphate acyltransferase (COG0204; EC 2.3.1.51): DBAC_RS07425 (WP_015773668.1, 1049 aa), DBAC_RS16645 (WP_015775490.1, 259 aa)
- CdsA, CDP-diglyceride synthetase (COG0575; EC 2.7.7.41): DBAC_RS11925 (WP_015774549.1, 264 aa)
- Cls, Phosphatidylserine/phosphatidylglycerophosphate/cardiolipin synthase (COG1502; EC 2.7.8.8): DBAC_RS05985 (WP_015773379.1, 425 aa), DBAC_RS14795 (WP_015775119.1, 476 aa)
- Psd, Phosphatidylserine decarboxylase (COG0688; EC 4.1.1.65): DBAC_RS08750 (WP_015773927.1, 213 aa), DBAC_RS13460 (WP_015774857.1, 334 aa)
- PgsA, Phosphatidylglycerophosphate synthase (COG0558; EC 2.7.8.5): DBAC_RS05740 (WP_015773332.1, 179 aa), DBAC_RS16660 (WP_015775493.1, 195 aa)
- PgpA, Phosphatidylglycerophosphatase A (COG1267; EC 3.1.3.27): DBAC_RS02895 (WP_012805767.1, 162 aa)
Not found in this genome: PlsB (COG2937), PgpB (COG0671)
